Leukotriene B4 biosynthesis in Apostichopus japonicus

Class: Lipid metabolism. Proteins placed by automatic annotation (unreviewed entries).

Member: leukotriene-A4 hydrolase (EC 3.3.2.6). Genes: BSL78_19183 (A0A2G8K7G3)
  leukotriene A4 + H2O = leukotriene B4 [RHEA:22324]
